Protoporphyrin-IX biosynthesis in Rhodococcus koreensis

Class: Porphyrin-containing compound metabolism. Proteins placed by automatic annotation (unreviewed entries).

Sub-pathway: 5-aminolevulinate from L-glutamyl-tRNA(Glu)
Step 1 of 2: glutamyl-tRNA reductase (EC 1.2.1.70). Genes: hemA (SAMN04490239_7417, A0A1H4Z0P1)
  (S)-4-amino-5-oxopentanoate + tRNA(Glu) + NADP(+) = L-glutamyl-tRNA(Glu) + NADPH + H(+) [RHEA:12344]
Step 2 of 2: glutamate-1-semialdehyde 2,1-aminomutase (EC 5.4.3.8). Genes: hemL (SAMN04490239_0674, A0A1H4IGV2), hemL (SAMN04490239_7432, A0A1H4Z2C3)
  (S)-4-amino-5-oxopentanoate = 5-aminolevulinate [RHEA:14265]

Sub-pathway: coproporphyrinogen-III from 5-aminolevulinate
Step 1 of 4: porphobilinogen synthase (EC 4.2.1.24). Genes: SAMN04490239_7420 (A0A1H4Z2A9)
  2 5-aminolevulinate = porphobilinogen + 2 H2O + H(+) [RHEA:24064]
Step 4 of 4: uroporphyrinogen decarboxylase (EC 4.1.1.37). Genes: hemE (SAMN04490239_2030, A0A1H4N073)
  uroporphyrinogen III + 4 H(+) = coproporphyrinogen III + 4 CO2 [RHEA:19865]
